Purine nucleoside salvage in Thermoanaerobacter uzonensis DSM 18761

Class: Purine metabolism. Proteins placed by automatic annotation (unreviewed entries).

Member: purine-nucleoside phosphorylase (EC 2.4.2.1). Genes: SAMN02745195_01338 (A0A1M4WY51)
  a purine D-ribonucleoside + phosphate = a purine nucleobase + alpha-D-ribose 1-phosphate [RHEA:19805]
